A KEGG organism pathway
Organism: Corynebacterium canis (Prokaryotes > Bacteria > Actinomycetota > Corynebacterium)
Derived from the reference map by orthology, which does not show that the pathway is active here.

## Reaction sequence 1 (genes listed for only part of it)
(1) Tetrahydrofolate <=> 5,10-Methylenetetrahydrofolate. 5,10-Methylenetetrahydrofolate + Glycine + H2O <=> Tetrahydrofolate + L-Serine (R00945, EC 2.1.2.1). Catalysed by glycine hydroxymethyltransferase: glyA1 (CCANI_04690).
(2) 5,10-Methylenetetrahydrofolate <=> 5,10-Methenyltetrahydrofolate. 5,10-Methylenetetrahydrofolate + NADP+ <=> 5,10-Methenyltetrahydrofolate + NADPH (R01220, EC 1.5.1.5). Catalysed by methylenetetrahydrofolate dehydrogenase (NADP+) / methenyltetrahydrofolate cyclohydrolase: folD (CCANI_02510).
(3) 5,10-Methenyltetrahydrofolate <=> 10-Formyltetrahydrofolate. 5,10-Methenyltetrahydrofolate + H2O <=> 10-Formyltetrahydrofolate + H+ (R01655, EC 3.5.4.9). Catalysed by methylenetetrahydrofolate dehydrogenase (NADP+) / methenyltetrahydrofolate cyclohydrolase: folD.
(4) 10-Formyltetrahydrofolate <=> Tetrahydrofolate. Reaction R00943. No gene is listed for this step.

## Further reactions
* 5-Methyltetrahydrofolate <=> Tetrahydrofolate. 5-Methyltetrahydrofolate + L-Homocysteine <=> Tetrahydrofolate + L-Methionine (R00946, EC 2.1.1.13). Catalysed by 5-methyltetrahydrofolate--homocysteine methyltransferase: metH (CCANI_07220).
* 5,10-Methylenetetrahydrofolate <=> Dihydrofolate. dUMP + 5,10-Methylenetetrahydrofolate <=> Dihydrofolate + dTMP (R02101, EC 2.1.1.45). Catalysed by thymidylate synthase: thyA (CCANI_03855).
* Dihydrofolate <=> Tetrahydrofolate. Tetrahydrofolate + NAD+ <=> Dihydrofolate + NADH + H+ (R00936, EC 1.5.1.3). Catalysed by dihydrofolate reductase: folA (CCANI_03850).
* Dihydrofolate <=> Tetrahydrofolate. Tetrahydrofolate + NADP+ <=> Dihydrofolate + NADPH + H+ (R00939, EC 1.5.1.3). Catalysed by dihydrofolate reductase: folA.
* 5,10-Methylenetetrahydrofolate <=> Tetrahydrofolate. 5,10-Methylenetetrahydrofolate + dUMP + NADPH + H+ <=> Tetrahydrofolate + dTMP + NADP+ (R06613, EC 2.1.1.148). Catalysed by thymidylate synthase (FAD): thyX (CCANI_08610).
* 5,10-Methylenetetrahydrofolate => 5-Methyltetrahydrofolate. 5-Methyltetrahydrofolate + NAD+ <=> 5,10-Methylenetetrahydrofolate + NADH + H+ (R07168, EC 1.5.1.54). Catalysed by methylenetetrahydrofolate reductase (NADH): metF (CCANI_09725).
* Folinic acid => 5,10-Methenyltetrahydrofolate. ATP + Folinic acid + H+ <=> ADP + Orthophosphate + 5,10-Methenyltetrahydrofolate (R02301, EC 6.3.3.2). Catalysed by 5-formyltetrahydrofolate cyclo-ligase: CCANI_04055.
* 5,10-Methenyltetrahydrofolate => Tetrahydrofolate. 5'-Phosphoribosylglycinamide + 5,10-Methenyltetrahydrofolate + H2O <=> 5'-Phosphoribosyl-N-formylglycinamide + Tetrahydrofolate (R04326, EC 2.1.2.2). Catalysed by phosphoribosylglycinamide formyltransferase 1: purN (CCANI_03955).
* 10-Formyltetrahydrofolate => Tetrahydrofolate. 10-Formyltetrahydrofolate + H2O <=> Formate + Tetrahydrofolate (R00944, EC 3.5.1.10). Catalysed by formyltetrahydrofolate deformylase: purU (CCANI_01070).
* 10-Formyltetrahydrofolate => Tetrahydrofolate. L-Methionyl-tRNA + 10-Formyltetrahydrofolate <=> Tetrahydrofolate + N-Formylmethionyl-tRNA (R03940, EC 2.1.2.9). Catalysed by methionyl-tRNA formyltransferase: fmt (CCANI_07675).
* 10-Formyltetrahydrofolate <=> Tetrahydrofolate. 10-Formyltetrahydrofolate + 5'-Phosphoribosylglycinamide <=> Tetrahydrofolate + 5'-Phosphoribosyl-N-formylglycinamide (R04325, EC 2.1.2.2). Catalysed by phosphoribosylglycinamide formyltransferase 1: purN.
* 10-Formyltetrahydrofolate <=> Tetrahydrofolate. 10-Formyltetrahydrofolate + 1-(5'-Phosphoribosyl)-5-amino-4-imidazolecarboxamide <=> Tetrahydrofolate + 1-(5'-Phosphoribosyl)-5-formamido-4-imidazolecarboxamide (R04560, EC 2.1.2.3). Catalysed by phosphoribosylaminoimidazolecarboxamide formyltransferase / IMP cyclohydrolase: purH (CCANI_03960).
* Folate => Tetrahydrofolate. Tetrahydrofolate + 2 NAD+ <=> Folate + 2 NADH + 2 H+ (R00937, EC 1.5.1.3). Catalysed by dihydrofolate reductase: folA.
* Folate => Tetrahydrofolate. Tetrahydrofolate + 2 NADP+ <=> Folate + 2 NADPH + 2 H+ (R00940, EC 1.5.1.3). Catalysed by dihydrofolate reductase: folA.
* Folate <=> Dihydrofolate. Dihydrofolate + NAD+ <=> Folate + NADH + H+ (R02235, EC 1.5.1.3). Catalysed by dihydrofolate reductase: folA.
* Folate <=> Dihydrofolate. Dihydrofolate + NADP+ <=> Folate + NADPH + H+ (R02236, EC 1.5.1.3). Catalysed by dihydrofolate reductase: folA.

This pathway is One carbon pool by folate - Corynebacterium canis.
KEGG pathway ccaw00670
Class: Metabolism > Metabolism of cofactors and vitamins

## Modules complete in this genome
* Tetrahydrofolate biosynthesis, GTP => THF (M00126)
